Protein lipoylation via endogenous pathway in Pseudothauera nasutitermitis

Class: Protein modification. Proteins placed by automatic annotation (unreviewed entries).

Sub-pathway: protein N(6)-(lipoyl)lysine from octanoyl-[acyl-carrier-protein]
Step 1 of 2: lipoyl(octanoyl) transferase (EC 2.3.1.181). Genes: lipB (E6C76_11350, A0A4S4AXY0)
  octanoyl-[ACP] + L-lysyl-[protein] = N(6)-octanoyl-L-lysyl-[protein] + holo-[ACP] + H(+) [RHEA:17665]
Step 2 of 2: lipoyl synthase (EC 2.8.1.8). Genes: lipA (E6C76_11345, A0A4S4AX44)
  [[Fe-S] cluster scaffold protein carrying a second [4Fe-4S](2+) cluster] + N(6)-octanoyl-L-lysyl-[protein] + 2 oxidized [2Fe-2S]-[ferredoxin] + 2 S-adenosyl-L-methionine + 4 H(+) = [[Fe-S] cluster scaffold protein] + N(6)-[(R)-dihydrolipoyl]-L-lysyl-[protein] + 4 Fe(3+) + 2 hydrogen sulfide + 2 5'-deoxyadenosine + 2 L-methionine + 2 reduced [2Fe-2S]-[ferredoxin] [RHEA:16585]
